MapMan bin: Protein translocation > endoplasmic reticulum > co-translational insertion system
Species: Medicago truncatula
Database: MapMan bin assignment (PLAZA 5.0)
Identifier: 23.3.1
Parent bin: Protein translocation > endoplasmic reticulum
Child terms with annotated genes: Protein translocation > endoplasmic reticulum > co-translational insertion system > SRP (signal recognition particle) complex (7); Protein translocation > endoplasmic reticulum > co-translational insertion system > SRP (signal recognition particle) receptor complex (3); Protein translocation > endoplasmic reticulum > co-translational insertion system > Sec61 subcomplex (9); Protein translocation > endoplasmic reticulum > co-translational insertion system > accessory component Sec62 (1); Protein translocation > endoplasmic reticulum > co-translational insertion system > accessory component Sec63 (1); Protein translocation > endoplasmic reticulum > co-translational insertion system > accessory component TPR7 (1)

Protein translocation > endoplasmic reticulum > co-translational insertion system > SRP (signal recognition particle) complex (7):
- Medtr8g079990
- Medtr8g100110
- Medtr3g110098
- Medtr2g104050
- Medtr4g010050
- Medtr1g070460
- Medtr7g096570

Protein translocation > endoplasmic reticulum > co-translational insertion system > SRP (signal recognition particle) receptor complex (3):
- Medtr4g130770
- Medtr5g033930
- Medtr4g071550

Protein translocation > endoplasmic reticulum > co-translational insertion system > Sec61 subcomplex (9):
Medtr5g066500, Medtr1g082400, Medtr8g058330, Medtr4g127150, Medtr4g028080, Medtr2g093770, Medtr5g084060, Medtr8g086330, Medtr8g076770

Protein translocation > endoplasmic reticulum > co-translational insertion system > accessory component Sec62 (1):
Medtr3g061490

Protein translocation > endoplasmic reticulum > co-translational insertion system > accessory component Sec63 (1):
Medtr2g044580

Protein translocation > endoplasmic reticulum > co-translational insertion system > accessory component TPR7 (1):
Medtr4g050120
